Organism: Formivibrio citricus. Proteins placed by automatic annotation (unreviewed entries).

Member: UDP-glucose 4-epimerase (EC 5.1.3.2). Genes: SAMN05660284_02370 (A0A1I5CBM8)
  UDP-alpha-D-glucose = UDP-alpha-D-galactose [RHEA:22168]

Pathway: galactose metabolism (carbohydrate metabolism) in Formivibrio citricus.
